# Pyruvate metabolism - Mycolicibacterium litorale
KEGG pathway mll00620
Organism: Mycolicibacterium litorale (Prokaryotes > Bacteria > Actinomycetota > Mycolicibacterium)
Projected from a reference pathway through KEGG orthologs, so not all of it need apply to this organism.
Class: Metabolism > Carbohydrate metabolism

Pyruvate oxidation, pyruvate => acetyl-CoA (module M00307, complete in this genome)
1) Pyruvate + Thiamin diphosphate => 2-(alpha-Hydroxyethyl)thiamine diphosphate. Pyruvate + Thiamin diphosphate <=> 2-(alpha-Hydroxyethyl)thiamine diphosphate + CO2 (R00014, EC 1.2.4.1). Catalysed by pyruvate dehydrogenase E1 component subunit alpha: B1R94_02930; pyruvate dehydrogenase E1 component subunit beta: B1R94_02925; pyruvate dehydrogenase E1 component: B1R94_08850, B1R94_10610.
2) 2-(alpha-Hydroxyethyl)thiamine diphosphate + Enzyme N6-(lipoyl)lysine <=> [Dihydrolipoyllysine-residue acetyltransferase] S-acetyldihydrolipoyllysine + Thiamin diphosphate (R03270, EC 1.2.4.1). Catalysed by pyruvate dehydrogenase E1 component subunit alpha: B1R94_02930; pyruvate dehydrogenase E1 component subunit beta: B1R94_02925; pyruvate dehydrogenase E1 component: B1R94_08850, B1R94_10610.
3) [Dihydrolipoyllysine-residue acetyltransferase] S-acetyldihydrolipoyllysine <=> Acetyl-CoA + Enzyme N6-(dihydrolipoyl)lysine. Acetyl-CoA + Enzyme N6-(dihydrolipoyl)lysine <=> CoA + [Dihydrolipoyllysine-residue acetyltransferase] S-acetyldihydrolipoyllysine (R02569, EC 2.3.1.12). Catalysed by pyruvate dehydrogenase E2 component (dihydrolipoyllysine-residue acetyltransferase): B1R94_02920, B1R94_10940.
Alternative to steps 1-3: Pyruvate => Acetyl-CoA. Pyruvate + CoA + NAD+ <=> Acetyl-CoA + CO2 + NADH + H+ (R00209, EC 1.2.1.104). Catalysed by pyruvate dehydrogenase E1 component subunit alpha: B1R94_02930; pyruvate dehydrogenase E1 component subunit beta: B1R94_02925; pyruvate dehydrogenase E1 component: B1R94_08850, B1R94_10610; dihydrolipoyl dehydrogenase: B1R94_28905, B1R94_03765; pyruvate dehydrogenase E2 component (dihydrolipoyllysine-residue acetyltransferase): B1R94_02920, B1R94_10940. Alternatively: 2 Reduced ferredoxin + Acetyl-CoA + CO2 + 2 H+ <=> 2 Oxidized ferredoxin + Pyruvate + CoA (R01196, EC 1.2.7.11). Catalysed by 2-oxoglutarate/2-oxoacid ferredoxin oxidoreductase subunit alpha: B1R94_09505; 2-oxoglutarate/2-oxoacid ferredoxin oxidoreductase subunit beta: B1R94_09510.
4) Enzyme N6-(dihydrolipoyl)lysine <=> Enzyme N6-(lipoyl)lysine. Enzyme N6-(dihydrolipoyl)lysine + NAD+ <=> Enzyme N6-(lipoyl)lysine + NADH + H+ (R07618, EC 1.8.1.4). Catalysed by dihydrolipoyl dehydrogenase: B1R94_28905, B1R94_03765.

Phosphate acetyltransferase-acetate kinase pathway, acetyl-CoA => acetate (module M00579, complete in this genome)
1) Acetyl-CoA <=> Acetyl phosphate. Acetyl-CoA + Orthophosphate <=> CoA + Acetyl phosphate (R00230, EC 2.3.1.8). Catalysed by phosphate acetyltransferase: B1R94_11990; phosphate acetyltransferase: B1R94_03385.
2) Acetyl phosphate <=> Acetate. ATP + Acetate <=> ADP + Acetyl phosphate (R00315, EC 2.7.2.1). Catalysed by acetate kinase: B1R94_03390.

Further reactions
Phosphoenolpyruvate => Oxaloacetate. Orthophosphate + Oxaloacetate <=> H2O + Phosphoenolpyruvate + CO2 (R00345, EC 4.1.1.31). Catalysed by phosphoenolpyruvate carboxylase: B1R94_15930.
Pyruvate <=> Phosphoenolpyruvate. ATP + Pyruvate + H2O <=> AMP + Phosphoenolpyruvate + Orthophosphate (R00199, EC 2.7.9.2). Catalysed by pyruvate, water dikinase: B1R94_08420, B1R94_25060, B1R94_25065.
Phosphoenolpyruvate => Pyruvate. ATP + Pyruvate <=> ADP + Phosphoenolpyruvate (R00200, EC 2.7.1.40). Catalysed by pyruvate kinase: B1R94_15285, B1R94_11300.
Acetyl phosphate => Acetate. Acetyl phosphate + H2O <=> Acetate + Orthophosphate (R00317, EC 3.6.1.7). Catalysed by acylphosphatase: B1R94_18520.
Acetate <=> Acetyl-CoA. ATP + Acetate + CoA <=> ADP + Acetyl-CoA + Orthophosphate (R00229, EC 6.2.1.13). Catalysed by acetate---CoA ligase (ADP-forming): B1R94_06095.
Acetate <=> Acetyl adenylate. ATP + Acetate <=> Diphosphate + Acetyl adenylate (R00316, EC 6.2.1.1). Catalysed by acetyl-CoA synthetase: B1R94_02935, B1R94_26225.
Acetyl adenylate <=> Acetyl-CoA. Acetyl adenylate + CoA <=> AMP + Acetyl-CoA (R00236, EC 6.2.1.1). Catalysed by acetyl-CoA synthetase: B1R94_02935, B1R94_26225.
Acetyl-CoA => Acetoacetyl-CoA. 2 Acetyl-CoA <=> CoA + Acetoacetyl-CoA (R00238, EC 2.3.1.9). Catalysed by acetyl-CoA C-acetyltransferase: B1R94_23605, B1R94_24830, B1R94_25190, B1R94_25325, B1R94_24070, B1R94_24175, B1R94_23210, B1R94_06210, B1R94_08065.
Acetyl-CoA => (S)-Malate. (S)-Malate + CoA <=> Acetyl-CoA + H2O + Glyoxylate (R00472, EC 2.3.3.9). Catalysed by malate synthase: B1R94_13855.
(S)-Malate <=> Pyruvate. (S)-Malate + NAD+ <=> Pyruvate + CO2 + NADH + H+ (R00214, EC 1.1.1.38). Catalysed by malate dehydrogenase (oxaloacetate-decarboxylating): B1R94_07120.
Pyruvate => Acetate. Pyruvate + Ubiquinone + H2O <=> Acetate + Ubiquinol + CO2 (R03145, EC 1.2.5.1). Catalysed by pyruvate dehydrogenase (quinone): B1R94_02635.
Acetyl-CoA => Malonyl-CoA. ATP + Acetyl-CoA + HCO3- <=> ADP + Orthophosphate + Malonyl-CoA (R00742, EC 6.4.1.2). Catalysed by acetyl-CoA carboxylase biotin carboxyl carrier protein: B1R94_21105; acetyl-CoA/propionyl-CoA/long-chain acyl-CoA carboxylase, biotin carboxylase, biotin carboxyl carrier protein: B1R94_21415; acetyl-CoA/propionyl-CoA carboxylase carboxyl transferase subunit: B1R94_10580.
Acetyl-CoA => alpha-Isopropylmalate. alpha-Isopropylmalate + CoA <=> Acetyl-CoA + 3-Methyl-2-oxobutanoic acid + H2O (R01213, EC 2.3.3.13). Catalysed by 2-isopropylmalate synthase: B1R94_26635.
Phosphoenolpyruvate => Pyruvate. Nucleoside triphosphate + Pyruvate <=> NDP + Phosphoenolpyruvate (R02320, EC 2.7.1.40). Catalysed by pyruvate kinase: B1R94_15285, B1R94_11300.
Oxaloacetate <=> Phosphoenolpyruvate. GTP + Oxaloacetate <=> GDP + Phosphoenolpyruvate + CO2 (R00431, EC 4.1.1.32). Catalysed by phosphoenolpyruvate carboxykinase (GTP): B1R94_01375.
Oxaloacetate <=> Phosphoenolpyruvate. ITP + Oxaloacetate <=> IDP + Phosphoenolpyruvate + CO2 (R00726, EC 4.1.1.32). Catalysed by phosphoenolpyruvate carboxykinase (GTP): B1R94_01375.
(S)-Malate <=> Fumarate. (S)-Malate <=> Fumarate + H2O (R01082, EC 4.2.1.2). Catalysed by fumarate hydratase, class II: aspA (B1R94_06345), B1R94_28320.
(S)-Lactate => Acetate. (S)-Lactate + Oxygen <=> Acetate + CO2 + H2O (R00319, EC 1.13.12.4). Catalysed by lactate 2-monooxygenase: B1R94_07495.
(S)-Lactate <=> Pyruvate. (S)-Lactate + NAD+ <=> Pyruvate + NADH + H+ (R00703, EC 1.1.1.27). Catalysed by L-lactate dehydrogenase: B1R94_01170.
Ethanol <=> Acetaldehyde. Ethanol + NADP+ <=> Acetaldehyde + NADPH + H+ (R00746, EC 1.1.1.2). Catalysed by alcohol dehydrogenase (NADP+): B1R94_19160.
Acetaldehyde <=> Acetyl-CoA. Acetaldehyde + CoA + NAD+ <=> Acetyl-CoA + NADH + H+ (R00228, EC 1.2.1.10). Catalysed by acetaldehyde dehydrogenase / alcohol dehydrogenase: B1R94_02620; acetaldehyde dehydrogenase: B1R94_14310, B1R94_19670, B1R94_24985.
Acetaldehyde <=> Acetate. Acetaldehyde + NAD+ + H2O <=> Acetate + NADH + H+ (R00710, EC 1.2.1.3). Catalysed by aldehyde dehydrogenase (NAD+): B1R94_24580, B1R94_00980, B1R94_14160, B1R94_13695, B1R94_01500, B1R94_20150.
Acetaldehyde <=> Acetate. Acetaldehyde + NADP+ + H2O <=> Acetate + NADPH + H+ (R00711, EC 1.2.1.-). Catalysed by aldehyde dehydrogenase: B1R94_22430.
Ethanol <=> Acetaldehyde. Ethanol + NAD+ <=> Acetaldehyde + NADH + H+ (R00754, EC 1.1.1.1). Catalysed by S-(hydroxymethyl)glutathione dehydrogenase / alcohol dehydrogenase: B1R94_24615; acetaldehyde dehydrogenase / alcohol dehydrogenase: B1R94_02620; alcohol dehydrogenase, propanol-preferring: B1R94_19835, B1R94_13730.
(R)-S-Lactoylglutathione => (R)-Lactate. (R)-S-Lactoylglutathione + H2O <=> Glutathione + (R)-Lactate (R01736, EC 3.1.2.6). Catalysed by hydroxyacylglutathione hydrolase: B1R94_16625, B1R94_00930, B1R94_19355.

Compounds on the reference map, across all species
Pyruvate; Acetyl-CoA; Acetate; Oxaloacetate; Succinate; Formate; Thiamin diphosphate; Phosphoenolpyruvate; Malonyl-CoA; Acetaldehyde; Fumarate; (S)-Malate; (S)-Lactate; Acetyl phosphate; (R)-Lactate; Acetoacetyl-CoA; (S)-Lactaldehyde; Ethanol; Methylglyoxal; (R)-Lactaldehyde; (R)-2-Hydroxybutane-1,2,4-tricarboxylate; (R)-2-Ethylmalate; alpha-Isopropylmalate; Acetylenedicarboxylate; (R)-S-Lactoylglutathione; 2-Hydroxyethylenedicarboxylate; 2-(alpha-Hydroxyethyl)thiamine diphosphate; Acetyl adenylate; 2-Propylmalate; Enzyme N6-(lipoyl)lysine; Enzyme N6-(dihydrolipoyl)lysine; [Dihydrolipoyllysine-residue acetyltransferase] S-acetyldihydrolipoyllysine

Modules complete in this genome
Phosphate acetyltransferase-acetate kinase pathway, acetyl-CoA => acetate (M00579)
Pyruvate oxidation, pyruvate => acetyl-CoA (M00307)

Related pathways
Glycolysis / Gluconeogenesis; Citrate cycle (TCA cycle); Fatty acid biosynthesis; Alanine, aspartate and glutamate metabolism; Glycine, serine and threonine metabolism; Valine, leucine and isoleucine biosynthesis; Lysine biosynthesis; Glyoxylate and dicarboxylate metabolism; Propanoate metabolism; Butanoate metabolism; Nicotinate and nicotinamide metabolism; Biosynthesis of enediyne antibiotics
